UTP and CTP dephosphorylation II

Organism: Marchantia polymorpha
Source: MpolymorphaCyc enzyme list, placed on PMN pathways by enzyme name (computationally predicted pathway/genome database)

Identifier: PWY-7177
Synonyms: pyrimidine nucleotides dephosphorylation
Pathway class: UTP and CTP Dephosphorylation
Evidence in the reference record: computational

Summary (from the reference record of this pathway):
The key enzyme of this pathway is apyrase (EC 3.6.1.5, apyrase). Apyrases are active against both di- and triphosphate nucleotides (NDPs and NTPs) and hydrolyze NTPs to nucleotide monophosphates (NMPs) in two distinct successive phosphate-releasing steps, with NDPs as intermediates. They are widely distributed in eukaryotic cells from yeast [PMID 10409709] to mammals [PMID 9556635], but similar enzymes have also been reported in bacteria [PMID 15576788]. They differ from ATPases, which specifically hydrolyze ATP, by hydrolyzing both ATP and ADP (although the relative rates of ATP and ADP hydrolysis differ depending on the species) [PMID 8611638]. Apyrases can be divided into ecto-apyrases, in which the catalytic domain is outside the cell [PMID 7721538], and endo-apyrases, with the catalytic site inside the cell [PMID 8611638]. Ecto-apyrases participate in neurotransmission, blood platelet aggregation, and pressure regulation. Endo-apyrases are involved in protein glycosylation and sugar level control and in regulation of membrane integrity. Apyrases are well studied in lower [PMID 8703025, 10409709, 12686557] and higher eukaryotes [PMID 9364474, 11985621, 15122917, 16752921], and less so in plants [PMID 8579614, 17434987]. They appear to be absent from bacteria and archaea. Apyrases are involved in many functions, and the pathway may be utilized in different capacities depending on specific cases. One case that has been studied involves protein and lipid glycosylation within the Golgi apparatus. NDP-sugars are synthesized in the cytosol and translocated into the Golgi lumen via specific membrane carriers. After transfer of sugar residues to proteins and lipids by galactosyltransferases, the resulting NDPs is likely hydrolyzed by the apyrases to NMPs. In this way, the NDPs, which are highly inhibitory to galactosyltransferases, do not accumulate in the lumen of the Golgi apparatus. The NMPs then exit the Golgi lumen by exchange with new cytosolic NDP-sugars via an anti-porter [PMID 9204706, 10409709].

Reactions in order:
1. ATP + UTP + L-glutamine + H2O => 2 H+ + ADP + phosphate + CTP + L-glutamate (EC 6.3.4.2; CTPSYN-RXN)
   enzyme: CTP synthetase, encoded by Mapoly0035s0030
2. 2 H2O + CTP => 2 H+ + 2 phosphate + CMP (EC 3.6.1.5; RXN-12200)
   no enzyme is linked to this step in the database
3. 2 H2O + UTP => 2 H+ + 2 phosphate + UMP (EC 3.6.1.5; RXN-12199)
   no enzyme is linked to this step in the database

Genes (1): Mapoly0035s0030
